# D-Amino acid metabolism - Parasphingorhabdus cellanae
KEGG pathway parj00470
Organism: Parasphingorhabdus cellanae (Prokaryotes > Bacteria > Alphaproteobacteria > Parasphingorhabdus)
The steps and any description are KEGG's general ones. This genome's genes are matched to them by orthology.
Only part of this genome's gene assignments is listed here.
Class: Metabolism > Metabolism of other amino acids

[Reactions]
- D-Arginine => 5-Guanidino-2-oxopentanoate. D-Arginine + Acceptor + H2O <=> 5-Guanidino-2-oxopentanoate + Ammonia + Reduced acceptor (R11018, EC 1.4.99.6). Catalysed by D-arginine dehydrogenase: J4G78_15205.
- cis-4-Hydroxy-D-proline => 1-Pyrroline-4-hydroxy-2-carboxylate. cis-4-Hydroxy-D-proline + Oxygen <=> 1-Pyrroline-4-hydroxy-2-carboxylate + Hydrogen peroxide (R04221, EC 1.4.3.3). Catalysed by D-amino-acid oxidase: J4G78_02890.
- D-Ornithine => 5-Amino-2-oxopentanoic acid. D-Ornithine + H2O + Oxygen <=> 5-Amino-2-oxopentanoic acid + Ammonia + Hydrogen peroxide (R02457, EC 1.4.3.3). Catalysed by D-amino-acid oxidase: J4G78_02890.
- D-Arginine => 5-Guanidino-2-oxopentanoate. D-Arginine + H2O + Oxygen <=> 5-Guanidino-2-oxopentanoate + Ammonia + Hydrogen peroxide (R02923, EC 1.4.3.3). Catalysed by D-amino-acid oxidase: J4G78_02890.
- L-Alanine <=> D-Alanine (R00401, EC 5.1.1.1). Catalysed by alanine racemase: alr (J4G78_01305), alr (J4G78_07250).
- D-Alanine => D-Alanyl-D-alanine. ATP + 2 D-Alanine <=> ADP + Orthophosphate + D-Alanyl-D-alanine (R01150, EC 6.3.2.4). Catalysed by D-alanine-D-alanine ligase: J4G78_12425, J4G78_15405.
- L-Aspartate <=> D-Aspartate (R00491, EC 5.1.1.13). Catalysed by aspartate racemase: J4G78_03930, J4G78_08715.
- D-Glutamine => D-Glutamate. D-Glutamine + H2O <=> D-Glutamate + Ammonia (R01579, EC 3.5.1.2). Catalysed by phosphoribosylformylglycinamidine synthase subunit PurQ / glutaminase: purQ (J4G78_08520).
- D-Glutamate => UDP-N-acetylmuramoyl-L-alanyl-D-glutamate. ATP + UDP-N-acetylmuramoyl-L-alanine + D-Glutamate <=> ADP + Orthophosphate + UDP-N-acetylmuramoyl-L-alanyl-D-glutamate (R02783, EC 6.3.2.9). Catalysed by UDP-N-acetylmuramoylalanine--D-glutamate ligase: murD (J4G78_15380).
- N-Acetyl-D-glutamate <=> N-Acetyl-L-glutamate (R13097, EC 5.1.1.25). Catalysed by L-Ala-D/L-Glu epimerase / N-acetyl-D-glutamate racemase: J4G78_13585.
- L-Glutamate <=> D-Glutamate (R00260, EC 5.1.1.3). Catalysed by glutamate racemase: J4G78_01405.
- D-Proline => 1-Pyrroline-2-carboxylate. D-Proline + Oxygen <=> 1-Pyrroline-2-carboxylate + Hydrogen peroxide (R02894, EC 1.4.3.3). Catalysed by D-amino-acid oxidase: J4G78_02890.
- LL-2,6-Diaminoheptanedioate <=> meso-2,6-Diaminoheptanedioate (R02735, EC 5.1.1.7). Catalysed by diaminopimelate epimerase: J4G78_01620.
- meso-2,6-Diaminoheptanedioate => L-Lysine. meso-2,6-Diaminoheptanedioate <=> L-Lysine + CO2 (R00451, EC 4.1.1.20). Catalysed by diaminopimelate decarboxylase: J4G78_02305, lysA (J4G78_13690).
